Biotin metabolism in Parabacteroides goldsteinii CL02T12C30
Subsystem of AGORA2 Parabacteroides goldsteinii CL02T12C30, a genome-scale metabolic model of Parabacteroides goldsteinii CL02T12C30, version 2.01. It holds 17 reactions and 9 genes.
Reactions are grouped by the subsystem they have in other AGORA2 strains.

1. 8-amino-7-oxononanoate synthase, EC 2.3.1.47
   L-alanine + H+ + Pimeloyl-CoA <=> 8-Amino-7-oxononanoate + CO2 + CoA  (cytoplasm)
   MetaNetX MNXR733

2. adenosylmethionine-8-amino-7-oxononanoate transaminase, EC 2.6.1.62
   8-Amino-7-oxononanoate + S-Adenosyl-L-methionine <=> S-Adenosyl-4-methylthio-2-oxobutanoate + 7,8-Diaminononanoate  (cytoplasm)
   Genes: 999418.3.5157.peg
   MetaNetX MNXR700

3. dethiobiotin synthase, EC 6.3.3.3
   ATP + CO2 + 7,8-Diaminononanoate => ADP + Dethiobiotin + 3 H+ + phosphate  (cytoplasm)
   Genes: 999418.3.5161.peg
   MetaNetX MNXR1455

4. Biotin synthase, EC 2.8.1.6
   S-Adenosyl-L-methionine + Dethiobiotin + Sulfur => Biotin + 5-Deoxyadenosine + H+ + L-methionine  (cytoplasm)
   Genes: 999418.3.5156.peg
   MetaNetX MNXR81823

5. Biotin-amide amidohydrolase
   Biotin amide + H2O <=> Biotin + Ammonium  (cytoplasm)
   Genes: WP_009860122.1 or HMPREF1076_RS03265

6. biotin-carboxyl-carrier-protein:carbon-dioxide ligase (ADP-forming)
   Holocarboxylase (biotin covalent bound to Lys residue of apoC) + ATP + Bicarbonate => ADP + Carboxybiotin-carboxyl-carrier protein + H+ + phosphate  (cytoplasm)
   Genes: HMPREF1076_RS17925 and unknown genes and (HMPREF1076_RS16625 or HMPREF1076_RS17930)

7. Biotinidase (Biotin), EC 3.5.1.12
   Biocytin + H2O => Biotin + L-lysine  (cytoplasm)
   Genes: HMPREF1076_RS03265 or WP_009860122.1
   MetaNetX MNXR96331

8. Malonyl-CoA methyltransferase BioC, EC 2.1.1.197
   S-Adenosyl-L-methionine + Malonyl-CoA => S-Adenosyl-L-homocysteine + Malonyl-CoA methyl ester  (cytoplasm)

9. Malonyl-CoA condensation catalyzed by FabH
   H+ + Malonyl-[acyl-carrier protein] + Malonyl-CoA methyl ester => 3-ketoglutaryl-ACP methyl ester + CO2 + CoA  (cytoplasm)

10. 3-ketoacyl-ACP-reductase (FabG)
   3-ketoglutaryl-ACP methyl ester + H+ + NADPH => 3-hydroxyglutaryl-ACP methyl ester + NADP+  (cytoplasm)

11. 3-hydroxyacyl-ACP-dehydratase (FabZ)
   3-hydroxyglutaryl-ACP methyl ester => Enoylglutaryl-ACP methyl ester + H2O  (cytoplasm)

12. Enoyl-ACP-reductase (FabI)
   Enoylglutaryl-ACP methyl ester + H+ + NADPH => Glutaryl-ACP methyl ester + NADP+  (cytoplasm)

13. Glutaryl-ACP condensation catalyzed by FabB or FabF
   Glutaryl-ACP methyl ester + H+ + Malonyl-[acyl-carrier protein] => 3-ketopimeloyl-ACP methyl ester + acyl carrier protein + CO2  (cytoplasm)

14. 3-ketoacyl-ACP-reductase (FabG)
   3-ketopimeloyl-ACP methyl ester + H+ + NADPH => 3-hydroxypimeloyl-ACP methyl ester + NADP+  (cytoplasm)

15. 3-hydroxyacyl-ACP-dehydratase (FabZ)
   3-hydroxypimeloyl-ACP methyl ester => Enoylpimeloyl-ACP methyl ester + H2O  (cytoplasm)

16. Enoyl-ACP-reductase (FabI)
   Enoylpimeloyl-ACP methyl ester + H+ + NADPH => NADP+ + Pimeloyl-ACP methyl ester  (cytoplasm)

17. Cleavage of ester from pimeloyl-ACP methyl ester (BioH), EC 3.1.1.85
   H2O + Pimeloyl-ACP methyl ester => H+ + methanol + Pimeloyl-ACP  (cytoplasm)
   Genes: 999418.3.5159_7.peg

Genes: 999418.3.5157.peg, WP_009860122.1, HMPREF1076_RS03265, HMPREF1076_RS17925, HMPREF1076_RS16625, HMPREF1076_RS17930, 999418.3.5156.peg, 999418.3.5161.peg, 999418.3.5159_7.peg